Glycolysis / Gluconeogenesis - Pseudomonas promysalinigenes
KEGG pathway pprg00010
Organism: Pseudomonas promysalinigenes (Prokaryotes > Bacteria > other Gammaproteobacteria > Pseudomonas)
Derived from the reference map by orthology, which does not show that the pathway is active here.
Only part of this genome's gene assignments is listed here.
Class: Metabolism > Carbohydrate metabolism

[Glycolysis, core module involving three-carbon compounds (module M00002, complete in this genome)]
(1) Glycerone phosphate <=> D-Glyceraldehyde 3-phosphate. D-Glyceraldehyde 3-phosphate <=> Glycerone phosphate (R01015, EC 5.3.1.1). Catalysed by triosephosphate isomerase (TIM): tpiA (HU725_003320).
(2) D-Glyceraldehyde 3-phosphate <=> 3-Phospho-D-glyceroyl phosphate. D-Glyceraldehyde 3-phosphate + Orthophosphate + NAD+ <=> 3-Phospho-D-glyceroyl phosphate + NADH + H+ (R01061, EC 1.2.1.12). Catalysed by glyceraldehyde 3-phosphate dehydrogenase (phosphorylating): HU725_007685, gap (HU725_018175).
(3) 3-Phospho-D-glyceroyl phosphate <=> 3-Phospho-D-glycerate. Reaction R01512.
(4) 3-Phospho-D-glycerate <=> 2-Phospho-D-glycerate. 2-Phospho-D-glycerate <=> 3-Phospho-D-glycerate (R01518, EC 5.4.2.12). Catalysed by 2,3-bisphosphoglycerate-independent phosphoglycerate mutase: gpmI (HU725_021315).
(5) 2-Phospho-D-glycerate <=> Phosphoenolpyruvate. 2-Phospho-D-glycerate <=> Phosphoenolpyruvate + H2O (R00658, EC 4.2.1.11). Catalysed by enolase 1/2/3: eno (HU725_017505).
(6) Phosphoenolpyruvate => Pyruvate. ATP + Pyruvate <=> ADP + Phosphoenolpyruvate (R00200, EC 2.7.1.40). Catalysed by pyruvate kinase: pyk (HU725_004610), pyk (HU725_015680).

[Glycolysis (Embden-Meyerhof pathway), glucose => pyruvate (module M00001, partly present)]
(1) alpha-D-Glucose => alpha-D-Glucose 6-phosphate. Reaction R01786 or R02189 or R09085.
(2) alpha-D-Glucose 6-phosphate <=> D-Fructose 6-phosphate (R13199, EC 5.3.1.9). Catalysed by glucose-6-phosphate isomerase: pgi (HU725_003405).
(3) D-Fructose 6-phosphate => D-Fructose 1,6-bisphosphate. Reaction R00756 or R05805.
(4) D-Fructose 1,6-bisphosphate <=> Glycerone phosphate + D-Glyceraldehyde 3-phosphate (R01068, EC 4.1.2.13). Catalysed by fructose-bisphosphate aldolase, class II: fba (HU725_020810).
(5) Glycerone phosphate <=> D-Glyceraldehyde 3-phosphate. Reaction R01015 (tpiA), as in step 1 of module M00002.
(6) D-Glyceraldehyde 3-phosphate <=> 3-Phospho-D-glyceroyl phosphate. Reaction R01061 (HU725_007685, gap), as in step 2 of module M00002.
(7) 3-Phospho-D-glyceroyl phosphate <=> 3-Phospho-D-glycerate. Reaction R01512.
(8) 3-Phospho-D-glycerate <=> 2-Phospho-D-glycerate. Reaction R01518 (gpmI), as in step 4 of module M00002.
(9) 2-Phospho-D-glycerate <=> Phosphoenolpyruvate. Reaction R00658 (eno), as in step 5 of module M00002.
(10) Phosphoenolpyruvate => Pyruvate. Reaction R00200 (pyk), as in step 6 of module M00002.

[Further reactions]
* Pyruvate + Thiamin diphosphate => 2-(alpha-Hydroxyethyl)thiamine diphosphate. Pyruvate + Thiamin diphosphate <=> 2-(alpha-Hydroxyethyl)thiamine diphosphate + CO2 (R00014, EC 1.2.4.1). Catalysed by pyruvate dehydrogenase E1 component: aceE (HU725_001690).
* 2-(alpha-Hydroxyethyl)thiamine diphosphate + Enzyme N6-(lipoyl)lysine <=> [Dihydrolipoyllysine-residue acetyltransferase] S-acetyldihydrolipoyllysine + Thiamin diphosphate (R03270, EC 1.2.4.1). Catalysed by pyruvate dehydrogenase E1 component: aceE.
* Enzyme N6-(dihydrolipoyl)lysine <=> Enzyme N6-(lipoyl)lysine. Enzyme N6-(dihydrolipoyl)lysine + NAD+ <=> Enzyme N6-(lipoyl)lysine + NADH + H+ (R07618, EC 1.8.1.4). Catalysed by dihydrolipoyl dehydrogenase: lpdA (HU725_015105), lpdA (HU725_016180), lpdA (HU725_022700).
* alpha-D-Glucose 6-phosphate <=> beta-D-Glucose 6-phosphate (R02739, EC 5.3.1.9). Catalysed by glucose-6-phosphate isomerase: pgi.
* alpha-D-Glucose 6-phosphate <=> beta-D-Fructose 6-phosphate (R02740, EC 5.3.1.9). Catalysed by glucose-6-phosphate isomerase: pgi.
* Pyruvate <=> Phosphoenolpyruvate. ATP + Pyruvate + H2O <=> AMP + Phosphoenolpyruvate + Orthophosphate (R00199, EC 2.7.9.2). Catalysed by pyruvate, water dikinase: ppsA (HU725_007380).
* Acetaldehyde <=> Acetate. Acetaldehyde + NADP+ + H2O <=> Acetate + NADPH + H+ (R00711, EC 1.2.1.-). Catalysed by aldehyde dehydrogenase: HU725_002715.
* Ethanol <=> Acetaldehyde. Ethanol + NADP+ <=> Acetaldehyde + NADPH + H+ (R00746, EC 1.1.1.2). Catalysed by alcohol dehydrogenase (NADP+): calA (HU725_009245).
* Ethanol <=> Acetaldehyde. Ethanol + NAD+ <=> Acetaldehyde + NADH + H+ (R00754, EC 1.1.1.1). Catalysed by alcohol dehydrogenase: yiaY (HU725_010430).
* D-Glucose 1-phosphate <=> alpha-D-Glucose 6-phosphate (R00959, EC 5.4.2.2). Catalysed by phosphoglucomutase: pgm (HU725_012115).

[Modules complete in this genome]
* Glycolysis, core module involving three-carbon compounds (M00002)
* Gluconeogenesis, oxaloacetate => fructose-6P (M00003)
